Organism: Borrelia crocidurae DOU. Proteins placed by automatic annotation (unreviewed entries).

Sub-pathway: AMP from ADP
Step 1 of 1: adenylate kinase (EC 2.7.4.3). Genes: adk (BCD_0415, W5SN17)
  AMP + ATP = 2 ADP [RHEA:12973]

Sub-pathway: AMP from adenine
Step 1 of 1: adenine phosphoribosyltransferase (EC 2.4.2.7). Genes: apt (BCD_0776, W5SIU4)
  AMP + diphosphate = 5-phospho-alpha-D-ribose 1-diphosphate + adenine [RHEA:16609]

Pathway: AMP biosynthesis via salvage pathway (purine metabolism) in Borrelia crocidurae DOU.
